D-glucarate degradation in Streptomyces dioscori

Class: Carbohydrate acid metabolism. Proteins placed by automatic annotation (unreviewed entries).

Sub-pathway: 2,5-dioxopentanoate from D-glucarate
Step 2 of 2: 5-dehydro-4-deoxyglucarate dehydratase (EC 4.2.1.41). Genes: C6Y14_23840 (A0A2P8Q482), C6Y14_17870 (A0A2P8Q7R5), C6Y14_06375 (A0A2P8QCN9)
  5-dehydro-4-deoxy-D-glucarate + H(+) = 2,5-dioxopentanoate + CO2 + H2O [RHEA:24608]
